# Lipid metabolism > glycerolipid biosynthesis > phosphatidate > endoplasmic reticulum phosphatidate biosynthesis > glycerol-3-phosphate acyltransferase (GPAT9)

Organism: Olea europaea
Source: MapMan bin assignment (PLAZA 5.0)

Genes assigned to this bin (1):
- Oeu051847.1

Identifier: 5.2.1.2.3
Parent bin: Lipid metabolism > glycerolipid biosynthesis > phosphatidate > endoplasmic reticulum phosphatidate biosynthesis
